# Krt34
Organism: Mus musculus (translated from human by orthology)
Evidence: text mining, prediction, high-throughput screens or automatic expansion of pathway diagrams; not curated as such by hand
Identifier: Q9D646
Protein name: Keratin, type I cuticular Ha4

Text-mined or predicted regulation:
1. Transcription factors without a cited paper, each regulates transcription of Krt34: Batf, Bcl11a, Bcl3, Brca1, Chd2, Ebf1, Ep300, Irf4, Mef2a, Mef2c, Nfkb1, Pax5, Rad21, Rxra, Six5, Smc3, Sp1, Spi1, Srf, Tbp, Tcf12, Usf1, Usf2, Wrnip1, Yy1, Zeb1 [ENCODE-distal]; Cebpa, Ctcf, Fos, Gata2, Hnf4a, Stat1 [PAZAR, DoRothEA confidence D]; E2f1 [PAZAR, RegNetwork, TRED, DoRothEA confidence D]; Egr1 [ENCODE-distal, PAZAR, DoRothEA confidence D]